Regulon: LOC106331451 targets (part 1 of 4)
Species: Brassica oleracea
Database: PlantRegMap

Genes with the motif in their promoter (7670):
atp1, cox3, LOC106292165, LOC106292173, LOC106292180, LOC106292184, LOC106292185, LOC106292211, LOC106292215, LOC106292219, LOC106292237, LOC106292256, LOC106292266, LOC106292268, LOC106292272, LOC106292275, LOC106292278, LOC106292284, LOC106292285, LOC106292294, LOC106292299, LOC106292316, LOC106292331, LOC106292333, LOC106292362,
LOC106292364, LOC106292381, LOC106292384, LOC106292391, LOC106292398, LOC106292399, LOC106292406, LOC106292407, LOC106292414, LOC106292426, LOC106292427, LOC106292431, LOC106292444, LOC106292447, LOC106292448, LOC106292453, LOC106292454, LOC106292455, LOC106292456, LOC106292462, LOC106292468, LOC106292503, LOC106292504, LOC106292514, LOC106292518,
LOC106292522, LOC106292527, LOC106292536, LOC106292543, LOC106292550, LOC106292552, LOC106292565, LOC106292582, LOC106292588, LOC106292589, LOC106292594, LOC106292600, LOC106292610, LOC106292613, LOC106292614, LOC106292616, LOC106292625, LOC106292630, LOC106292632, LOC106292635, LOC106292639, LOC106292647, LOC106292649, LOC106292655, LOC106292657,
LOC106292663, LOC106292672, LOC106292686, LOC106292690, LOC106292691, LOC106292695, LOC106292697, LOC106292703, LOC106292712, LOC106292717, LOC106292724, LOC106292726, LOC106292727, LOC106292732, LOC106292733, LOC106292734, LOC106292742, LOC106292744, LOC106292745, LOC106292764, LOC106292771, LOC106292778, LOC106292780, LOC106292781, LOC106292790,
LOC106292792, LOC106292796, LOC106292803, LOC106292806, LOC106292808, LOC106292811, LOC106292830, LOC106292831, LOC106292833, LOC106292843, LOC106292845, LOC106292853, LOC106292866, LOC106292900, LOC106292901, LOC106292905, LOC106292923, LOC106292924, LOC106292935, LOC106292956, LOC106292967, LOC106292971, LOC106292972, LOC106292976, LOC106293005,
LOC106293008, LOC106293012, LOC106293015, LOC106293017, LOC106293024, LOC106293027, LOC106293032, LOC106293036, LOC106293037, LOC106293039, LOC106293055, LOC106293058, LOC106293068, LOC106293072, LOC106293091, LOC106293096, LOC106293104, LOC106293111, LOC106293113, LOC106293117, LOC106293135, LOC106293141, LOC106293143, LOC106293144, LOC106293147,
LOC106293152, LOC106293153, LOC106293158, LOC106293161, LOC106293163, LOC106293172, LOC106293177, LOC106293188, LOC106293197, LOC106293198, LOC106293204, LOC106293208, LOC106293227, LOC106293232, LOC106293233, LOC106293236, LOC106293239, LOC106293243, LOC106293244, LOC106293251, LOC106293259, LOC106293260, LOC106293263, LOC106293265, LOC106293266,
LOC106293267, LOC106293269, LOC106293273, LOC106293286, LOC106293287, LOC106293295, LOC106293296, LOC106293318, LOC106293324, LOC106293341, LOC106293344, LOC106293364, LOC106293385, LOC106293388, LOC106293389, LOC106293400, LOC106293414, LOC106293418, LOC106293422, LOC106293423, LOC106293426, LOC106293427, LOC106293441, LOC106293444, LOC106293446,
LOC106293447, LOC106293482, LOC106293500, LOC106293501, LOC106293503, LOC106293507, LOC106293510, LOC106293517, LOC106293523, LOC106293533, LOC106293536, LOC106293542, LOC106293548, LOC106293552, LOC106293560, LOC106293564, LOC106293569, LOC106293573, LOC106293576, LOC106293588, LOC106293591, LOC106293594, LOC106293605, LOC106293610, LOC106293614,
LOC106293622, LOC106293625, LOC106293628, LOC106293633, LOC106293647, LOC106293648, LOC106293650, LOC106293652, LOC106293678, LOC106293687, LOC106293691, LOC106293692, LOC106293693, LOC106293699, LOC106293701, LOC106293704, LOC106293707, LOC106293714, LOC106293715, LOC106293732, LOC106293733, LOC106293734, LOC106293740, LOC106293750, LOC106293760,
LOC106293771, LOC106293775, LOC106293782, LOC106293789, LOC106293796, LOC106293798, LOC106293817, LOC106293821, LOC106293823, LOC106293827, LOC106293830, LOC106293831, LOC106293833, LOC106293837, LOC106293840, LOC106293846, LOC106293847, LOC106293853, LOC106293860, LOC106293861, LOC106293871, LOC106293878, LOC106293879, LOC106293883, LOC106293891,
LOC106293893, LOC106293910, LOC106293913, LOC106293918, LOC106293928, LOC106293931, LOC106293937, LOC106293950, LOC106293954, LOC106293967, LOC106293971, LOC106293973, LOC106293977, LOC106293978, LOC106293988, LOC106293994, LOC106293995, LOC106294005, LOC106294010, LOC106294016, LOC106294029, LOC106294046, LOC106294052, LOC106294057, LOC106294062,
LOC106294074, LOC106294087, LOC106294091, LOC106294094, LOC106294101, LOC106294112, LOC106294115, LOC106294121, LOC106294130, LOC106294131, LOC106294134, LOC106294137, LOC106294139, LOC106294140, LOC106294144, LOC106294172, LOC106294179, LOC106294180, LOC106294189, LOC106294195, LOC106294198, LOC106294220, LOC106294236, LOC106294237, LOC106294238,
LOC106294252, LOC106294263, LOC106294276, LOC106294279, LOC106294281, LOC106294282, LOC106294284, LOC106294285, LOC106294291, LOC106294294, LOC106294300, LOC106294305, LOC106294306, LOC106294309, LOC106294314, LOC106294319, LOC106294322, LOC106294323, LOC106294326, LOC106294327, LOC106294332, LOC106294344, LOC106294347, LOC106294350, LOC106294365,
LOC106294366, LOC106294367, LOC106294373, LOC106294382, LOC106294393, LOC106294404, LOC106294405, LOC106294407, LOC106294408, LOC106294410, LOC106294418, LOC106294439, LOC106294447, LOC106294458, LOC106294463, LOC106294465, LOC106294480, LOC106294486, LOC106294488, LOC106294490, LOC106294496, LOC106294497, LOC106294503, LOC106294523, LOC106294525,
LOC106294529, LOC106294537, LOC106294541, LOC106294542, LOC106294573, LOC106294575, LOC106294577, LOC106294578, LOC106294580, LOC106294586, LOC106294591, LOC106294595, LOC106294597, LOC106294600, LOC106294602, LOC106294606, LOC106294608, LOC106294613, LOC106294614, LOC106294616, LOC106294619, LOC106294621, LOC106294623, LOC106294625, LOC106294629,
LOC106294631, LOC106294632, LOC106294633, LOC106294636, LOC106294638, LOC106294641, LOC106294650, LOC106294659, LOC106294661, LOC106294665, LOC106294670, LOC106294677, LOC106294688, LOC106294707, LOC106294712, LOC106294721, LOC106294722, LOC106294726, LOC106294728, LOC106294739, LOC106294740, LOC106294746, LOC106294765, LOC106294769, LOC106294776,
LOC106294794, LOC106294801, LOC106294803, LOC106294810, LOC106294828, LOC106294830, LOC106294831, LOC106294844, LOC106294863, LOC106294865, LOC106294866, LOC106294868, LOC106294869, LOC106294870, LOC106294872, LOC106294885, LOC106294894, LOC106294898, LOC106294901, LOC106294917, LOC106294918, LOC106294930, LOC106294938, LOC106294947, LOC106294955,
LOC106294967, LOC106294971, LOC106294978, LOC106294982, LOC106294991, LOC106295000, LOC106295008, LOC106295017, LOC106295022, LOC106295023, LOC106295031, LOC106295032, LOC106295036, LOC106295038, LOC106295039, LOC106295041, LOC106295045, LOC106295053, LOC106295055, LOC106295064, LOC106295081, LOC106295095, LOC106295102, LOC106295105, LOC106295106,
LOC106295108, LOC106295113, LOC106295115, LOC106295116, LOC106295117, LOC106295118, LOC106295126, LOC106295128, LOC106295132, LOC106295136, LOC106295143, LOC106295148, LOC106295157, LOC106295164, LOC106295183, LOC106295184, LOC106295188, LOC106295192, LOC106295195, LOC106295196, LOC106295197, LOC106295198, LOC106295208, LOC106295211, LOC106295220,
LOC106295223, LOC106295229, LOC106295232, LOC106295234, LOC106295239, LOC106295248, LOC106295262, LOC106295264, LOC106295275, LOC106295291, LOC106295297, LOC106295308, LOC106295309, LOC106295311, LOC106295312, LOC106295314, LOC106295326, LOC106295327, LOC106295339, LOC106295341, LOC106295347, LOC106295348, LOC106295352, LOC106295363, LOC106295366,
LOC106295369, LOC106295370, LOC106295372, LOC106295373, LOC106295389, LOC106295400, LOC106295402, LOC106295405, LOC106295415, LOC106295422, LOC106295423, LOC106295428, LOC106295434, LOC106295446, LOC106295447, LOC106295455, LOC106295457, LOC106295458, LOC106295464, LOC106295476, LOC106295496, LOC106295498, LOC106295507, LOC106295509, LOC106295513,
LOC106295525, LOC106295528, LOC106295535, LOC106295542, LOC106295544, LOC106295547, LOC106295554, LOC106295567, LOC106295571, LOC106295572, LOC106295573, LOC106295575, LOC106295579, LOC106295580, LOC106295585, LOC106295591, LOC106295592, LOC106295596, LOC106295609, LOC106295613, LOC106295621, LOC106295623, LOC106295630, LOC106295633, LOC106295640,
LOC106295650, LOC106295656, LOC106295658, LOC106295662, LOC106295667, LOC106295669, LOC106295675, LOC106295683, LOC106295691, LOC106295696, LOC106295699, LOC106295701, LOC106295714, LOC106295715, LOC106295722, LOC106295723, LOC106295728, LOC106295729, LOC106295733, LOC106295735, LOC106295737, LOC106295747, LOC106295752, LOC106295755, LOC106295758,
LOC106295762, LOC106295771, LOC106295774, LOC106295782, LOC106295784, LOC106295796, LOC106295804, LOC106295805, LOC106295806, LOC106295816, LOC106295835, LOC106295839, LOC106295840, LOC106295841, LOC106295842, LOC106295843, LOC106295845, LOC106295849, LOC106295855, LOC106295858, LOC106295863, LOC106295870, LOC106295883, LOC106295886, LOC106295888,
LOC106295890, LOC106295891, LOC106295896, LOC106295909, LOC106295922, LOC106295926, LOC106295933, LOC106295938, LOC106295950, LOC106295956, LOC106295961, LOC106295962, LOC106295966, LOC106295968, LOC106295973, LOC106295975, LOC106295979, LOC106295985, LOC106295986, LOC106295993, LOC106296006, LOC106296010, LOC106296018, LOC106296023, LOC106296024,
LOC106296025, LOC106296026, LOC106296027, LOC106296029, LOC106296039, LOC106296043, LOC106296047, LOC106296052, LOC106296053, LOC106296064, LOC106296065, LOC106296070, LOC106296086, LOC106296089, LOC106296094, LOC106296097, LOC106296103, LOC106296104, LOC106296107, LOC106296120, LOC106296121, LOC106296122, LOC106296126, LOC106296129, LOC106296143,
LOC106296147, LOC106296148, LOC106296153, LOC106296161, LOC106296162, LOC106296166, LOC106296169, LOC106296171, LOC106296187, LOC106296188, LOC106296198, LOC106296202, LOC106296209, LOC106296235, LOC106296237, LOC106296247, LOC106296254, LOC106296256, LOC106296257, LOC106296260, LOC106296262, LOC106296263, LOC106296265, LOC106296275, LOC106296289,
LOC106296290, LOC106296303, LOC106296307, LOC106296333, LOC106296334, LOC106296336, LOC106296340, LOC106296343, LOC106296347, LOC106296356, LOC106296359, LOC106296360, LOC106296362, LOC106296377, LOC106296383, LOC106296388, LOC106296392, LOC106296398, LOC106296405, LOC106296406, LOC106296409, LOC106296419, LOC106296431, LOC106296435, LOC106296436,
LOC106296457, LOC106296460, LOC106296461, LOC106296463, LOC106296466, LOC106296479, LOC106296485, LOC106296487, LOC106296491, LOC106296492, LOC106296500, LOC106296506, LOC106296507, LOC106296508, LOC106296526, LOC106296530, LOC106296533, LOC106296538, LOC106296540, LOC106296552, LOC106296568, LOC106296572, LOC106296573, LOC106296579, LOC106296588,
LOC106296594, LOC106296602, LOC106296605, LOC106296609, LOC106296613, LOC106296628, LOC106296630, LOC106296632, LOC106296636, LOC106296638, LOC106296641, LOC106296647, LOC106296654, LOC106296659, LOC106296666, LOC106296670, LOC106296671, LOC106296679, LOC106296689, LOC106296690, LOC106296700, LOC106296708, LOC106296712, LOC106296713, LOC106296716,
LOC106296726, LOC106296727, LOC106296735, LOC106296738, LOC106296740, LOC106296742, LOC106296746, LOC106296747, LOC106296767, LOC106296768, LOC106296770, LOC106296778, LOC106296780, LOC106296784, LOC106296810, LOC106296828, LOC106296829, LOC106296830, LOC106296837, LOC106296838, LOC106296840, LOC106296843, LOC106296844, LOC106296849, LOC106296856,
LOC106296858, LOC106296859, LOC106296862, LOC106296867, LOC106296868, LOC106296876, LOC106296880, LOC106296884, LOC106296897, LOC106296904, LOC106296918, LOC106296921, LOC106296926, LOC106296935, LOC106296955, LOC106296968, LOC106296970, LOC106296978, LOC106296999, LOC106297006, LOC106297014, LOC106297018, LOC106297024, LOC106297040, LOC106297047,
LOC106297073, LOC106297078, LOC106297085, LOC106297094, LOC106297103, LOC106297104, LOC106297107, LOC106297109, LOC106297110, LOC106297113, LOC106297133, LOC106297137, LOC106297151, LOC106297154, LOC106297162, LOC106297163, LOC106297168, LOC106297172, LOC106297178, LOC106297187, LOC106297212, LOC106297227, LOC106297253, LOC106297269, LOC106297279,
LOC106297285, LOC106297286, LOC106297302, LOC106297308, LOC106297309, LOC106297313, LOC106297322, LOC106297326, LOC106297333, LOC106297347, LOC106297367, LOC106297382, LOC106297390, LOC106297394, LOC106297402, LOC106297409, LOC106297422, LOC106297427, LOC106297443, LOC106297458, LOC106297461, LOC106297467, LOC106297490, LOC106297492, LOC106297510,
LOC106297522, LOC106297523, LOC106297524, LOC106297533, LOC106297560, LOC106297563, LOC106297584, LOC106297587, LOC106297589, LOC106297598, LOC106297609, LOC106297614, LOC106297620, LOC106297658, LOC106297663, LOC106297682, LOC106297694, LOC106297698, LOC106297737, LOC106297739, LOC106297740, LOC106297765, LOC106297770, LOC106297782, LOC106297783,
LOC106297794, LOC106297802, LOC106297837, LOC106297846, LOC106297848, LOC106297854, LOC106297863, LOC106297881, LOC106297923, LOC106297928, LOC106297968, LOC106297978, LOC106297979, LOC106297980, LOC106297984, LOC106297993, LOC106297994, LOC106297997, LOC106298043, LOC106298044, LOC106298054, LOC106298078, LOC106298087, LOC106298089, LOC106298092,
LOC106298103, LOC106298108, LOC106298129, LOC106298131, LOC106298149, LOC106298161, LOC106298163, LOC106298173, LOC106298178, LOC106298180, LOC106298181, LOC106298183, LOC106298189, LOC106298198, LOC106298199, LOC106298200, LOC106298217, LOC106298225, LOC106298233, LOC106298236, LOC106298237, LOC106298244, LOC106298251, LOC106298254, LOC106298256,
LOC106298257, LOC106298259, LOC106298261, LOC106298263, LOC106298269, LOC106298271, LOC106298277, LOC106298279, LOC106298281, LOC106298287, LOC106298292, LOC106298296, LOC106298297, LOC106298298, LOC106298305, LOC106298306, LOC106298311, LOC106298313, LOC106298314, LOC106298318, LOC106298325, LOC106298346, LOC106298350, LOC106298351, LOC106298353,
LOC106298355, LOC106298356, LOC106298357, LOC106298358, LOC106298361, LOC106298365, LOC106298374, LOC106298375, LOC106298377, LOC106298381, LOC106298382, LOC106298398, LOC106298403, LOC106298415, LOC106298417, LOC106298420, LOC106298422, LOC106298428, LOC106298430, LOC106298431, LOC106298433, LOC106298438, LOC106298439, LOC106298444, LOC106298479,
LOC106298484, LOC106298486, LOC106298487, LOC106298502, LOC106298509, LOC106298511, LOC106298523, LOC106298526, LOC106298533, LOC106298536, LOC106298549, LOC106298562, LOC106298565, LOC106298584, LOC106298585, LOC106298594, LOC106298597, LOC106298598, LOC106298608, LOC106298614, LOC106298628, LOC106298635, LOC106298640, LOC106298643, LOC106298649,
LOC106298663, LOC106298670, LOC106298673, LOC106298683, LOC106298693, LOC106298701, LOC106298702, LOC106298709, LOC106298714, LOC106298730, LOC106298733, LOC106298738, LOC106298756, LOC106298759, LOC106298765, LOC106298771, LOC106298772, LOC106298779, LOC106298785, LOC106298793, LOC106298794, LOC106298799, LOC106298809, LOC106298813, LOC106298820,
LOC106298837, LOC106298839, LOC106298843, LOC106298845, LOC106298849, LOC106298850, LOC106298856, LOC106298883, LOC106298888, LOC106298892, LOC106298894, LOC106298895, LOC106298898, LOC106298900, LOC106298904, LOC106298928, LOC106298934, LOC106298935, LOC106298938, LOC106298943, LOC106298952, LOC106298953, LOC106298968, LOC106298972, LOC106298987,
LOC106298989, LOC106298994, LOC106298999, LOC106299005, LOC106299008, LOC106299023, LOC106299032, LOC106299038, LOC106299051, LOC106299054, LOC106299059, LOC106299073, LOC106299083, LOC106299099, LOC106299101, LOC106299109, LOC106299123, LOC106299126, LOC106299135, LOC106299143, LOC106299168, LOC106299191, LOC106299201, LOC106299210, LOC106299213,
LOC106299217, LOC106299221, LOC106299233, LOC106299236, LOC106299251, LOC106299267, LOC106299287, LOC106299293, LOC106299301, LOC106299308, LOC106299317, LOC106299318, LOC106299319, LOC106299331, LOC106299338, LOC106299341, LOC106299343, LOC106299346, LOC106299348, LOC106299350, LOC106299366, LOC106299367, LOC106299373, LOC106299388, LOC106299397,
LOC106299400, LOC106299407, LOC106299411, LOC106299412, LOC106299415, LOC106299421, LOC106299454, LOC106299459, LOC106299461, LOC106299464, LOC106299469, LOC106299472, LOC106299476, LOC106299477, LOC106299478, LOC106299482, LOC106299483, LOC106299486, LOC106299487, LOC106299488, LOC106299489, LOC106299496, LOC106299509, LOC106299515, LOC106299520,
LOC106299522, LOC106299525, LOC106299526, LOC106299528, LOC106299538, LOC106299543, LOC106299544, LOC106299552, LOC106299558, LOC106299568, LOC106299579, LOC106299582, LOC106299585, LOC106299587, LOC106299599, LOC106299606, LOC106299612, LOC106299630, LOC106299651, LOC106299659, LOC106299665, LOC106299669, LOC106299688, LOC106299689, LOC106299714,
LOC106299715, LOC106299734, LOC106299751, LOC106299764, LOC106299774, LOC106299775, LOC106299780, LOC106299788, LOC106299795, LOC106299796, LOC106299802, LOC106299821, LOC106299827, LOC106299835, LOC106299844, LOC106299854, LOC106299855, LOC106299863, LOC106299865, LOC106299874, LOC106299878, LOC106299886, LOC106299890, LOC106299891, LOC106299907,
LOC106299908, LOC106299909, LOC106299911, LOC106299922, LOC106299940, LOC106299947, LOC106299954, LOC106299955, LOC106299973, LOC106299976, LOC106299981, LOC106299988, LOC106300005, LOC106300011, LOC106300033, LOC106300039, LOC106300048, LOC106300056, LOC106300061, LOC106300064, LOC106300071, LOC106300073, LOC106300074, LOC106300078, LOC106300099,
LOC106300100, LOC106300102, LOC106300105, LOC106300115, LOC106300117, LOC106300123, LOC106300126, LOC106300127, LOC106300136, LOC106300144, LOC106300151, LOC106300155, LOC106300157, LOC106300166, LOC106300170, LOC106300172, LOC106300187, LOC106300190, LOC106300202, LOC106300204, LOC106300206, LOC106300220, LOC106300235, LOC106300238, LOC106300245,
LOC106300247, LOC106300263, LOC106300275, LOC106300281, LOC106300290, LOC106300292, LOC106300297, LOC106300300, LOC106300306, LOC106300307, LOC106300309, LOC106300312, LOC106300316, LOC106300317, LOC106300318, LOC106300341, LOC106300359, LOC106300363, LOC106300365, LOC106300371, LOC106300376, LOC106300384, LOC106300388, LOC106300396, LOC106300399,
LOC106300407, LOC106300409, LOC106300422, LOC106300428, LOC106300445, LOC106300447, LOC106300453, LOC106300456, LOC106300460, LOC106300489, LOC106300492, LOC106300521, LOC106300534, LOC106300535, LOC106300539, LOC106300544, LOC106300545, LOC106300549, LOC106300556, LOC106300557, LOC106300578, LOC106300583, LOC106300584, LOC106300585, LOC106300593,
LOC106300600, LOC106300604, LOC106300612, LOC106300619, LOC106300620, LOC106300655, LOC106300656, LOC106300657, LOC106300659, LOC106300666, LOC106300671, LOC106300674, LOC106300698, LOC106300701, LOC106300720, LOC106300727, LOC106300735, LOC106300753, LOC106300764, LOC106300773, LOC106300775, LOC106300783, LOC106300786, LOC106300787, LOC106300796,
LOC106300798, LOC106300799, LOC106300803, LOC106300805, LOC106300815, LOC106300818, LOC106300819, LOC106300821, LOC106300833, LOC106300838, LOC106300839, LOC106300844, LOC106300845, LOC106300853, LOC106300862, LOC106300867, LOC106300897, LOC106300904, LOC106300907, LOC106300909, LOC106300919, LOC106300922, LOC106300924, LOC106300947, LOC106300949,
LOC106300956, LOC106300958, LOC106300973, LOC106300989, LOC106300993, LOC106301001, LOC106301004, LOC106301006, LOC106301015, LOC106301016, LOC106301047, LOC106301048, LOC106301051, LOC106301054, LOC106301056, LOC106301062, LOC106301069, LOC106301070, LOC106301075, LOC106301091, LOC106301098, LOC106301111, LOC106301123, LOC106301125, LOC106301127,
LOC106301130, LOC106301139, LOC106301148, LOC106301152, LOC106301157, LOC106301160, LOC106301162, LOC106301165, LOC106301175, LOC106301178, LOC106301180, LOC106301181, LOC106301192, LOC106301193, LOC106301207, LOC106301210, LOC106301222, LOC106301227, LOC106301231, LOC106301232, LOC106301233, LOC106301234, LOC106301239, LOC106301241, LOC106301243,
LOC106301245, LOC106301260, LOC106301261, LOC106301267, LOC106301279, LOC106301293, LOC106301294, LOC106301302, LOC106301306, LOC106301310, LOC106301315, LOC106301321, LOC106301332, LOC106301335, LOC106301342, LOC106301343, LOC106301345, LOC106301360, LOC106301361, LOC106301362, LOC106301366, LOC106301376, LOC106301379, LOC106301384, LOC106301395,
LOC106301411, LOC106301412, LOC106301429, LOC106301434, LOC106301452, LOC106301453, LOC106301488, LOC106301489, LOC106301492, LOC106301499, LOC106301500, LOC106301506, LOC106301513, LOC106301516, LOC106301519, LOC106301526, LOC106301528, LOC106301532, LOC106301534, LOC106301540, LOC106301547, LOC106301548, LOC106301551, LOC106301552, LOC106301553,
LOC106301555, LOC106301568, LOC106301571, LOC106301576, LOC106301581, LOC106301585, LOC106301592, LOC106301593, LOC106301600, LOC106301605, LOC106301617, LOC106301621, LOC106301626, LOC106301630, LOC106301635, LOC106301642, LOC106301651, LOC106301656, LOC106301662, LOC106301666, LOC106301670, LOC106301687, LOC106301693, LOC106301696, LOC106301705,
LOC106301706, LOC106301708, LOC106301714, LOC106301718, LOC106301720, LOC106301722, LOC106301724, LOC106301736, LOC106301738, LOC106301762, LOC106301769, LOC106301777, LOC106301789, LOC106301791, LOC106301806, LOC106301816, LOC106301825, LOC106301831, LOC106301845, LOC106301848, LOC106301859, LOC106301862, LOC106301863, LOC106301868, LOC106301877,
LOC106301893, LOC106301894, LOC106301896, LOC106301901, LOC106301906, LOC106301907, LOC106301908, LOC106301909, LOC106301913, LOC106301917, LOC106301919, LOC106301935, LOC106301945, LOC106301956, LOC106301961, LOC106301964, LOC106301986, LOC106301995, LOC106301996, LOC106302007, LOC106302025, LOC106302026, LOC106302033, LOC106302037, LOC106302040,
LOC106302049, LOC106302060, LOC106302066, LOC106302070, LOC106302082, LOC106302091, LOC106302098, LOC106302101, LOC106302103, LOC106302121, LOC106302123, LOC106302125, LOC106302130, LOC106302134, LOC106302152, LOC106302153, LOC106302163, LOC106302172, LOC106302187, LOC106302193, LOC106302200, LOC106302203, LOC106302206, LOC106302212, LOC106302218,
LOC106302219, LOC106302221, LOC106302226, LOC106302227, LOC106302235, LOC106302237, LOC106302245, LOC106302258, LOC106302260, LOC106302262, LOC106302264, LOC106302267, LOC106302268, LOC106302287, LOC106302297, LOC106302332, LOC106302344, LOC106302355, LOC106302358, LOC106302369, LOC106302376, LOC106302393, LOC106302395, LOC106302409, LOC106302414,
LOC106302416, LOC106302442, LOC106302480, LOC106302481, LOC106302508, LOC106302513, LOC106302525, LOC106302545, LOC106302553, LOC106302556, LOC106302559, LOC106302573, LOC106302577, LOC106302613, LOC106302624, LOC106302645, LOC106302668, LOC106302673, LOC106302680, LOC106302683, LOC106302691, LOC106302694, LOC106302700, LOC106302703, LOC106302705,
LOC106302727, LOC106302729, LOC106302740, LOC106302744, LOC106302745, LOC106302779, LOC106302780, LOC106302804, LOC106302808, LOC106302821, LOC106302832, LOC106302835, LOC106302855, LOC106302875, LOC106302878, LOC106302880, LOC106302896, LOC106302899, LOC106302917, LOC106302930, LOC106302934, LOC106302954, LOC106302960, LOC106302968, LOC106302975,
LOC106303004, LOC106303006, LOC106303010, LOC106303021, LOC106303033, LOC106303036, LOC106303037, LOC106303038, LOC106303040, LOC106303043, LOC106303052, LOC106303071, LOC106303073, LOC106303079, LOC106303089, LOC106303094, LOC106303095, LOC106303098, LOC106303129, LOC106303130, LOC106303133, LOC106303138, LOC106303150, LOC106303152, LOC106303154,
LOC106303159, LOC106303196, LOC106303209, LOC106303212, LOC106303213, LOC106303231, LOC106303235, LOC106303256, LOC106303261, LOC106303275, LOC106303291, LOC106303301, LOC106303320, LOC106303327, LOC106303329, LOC106303330, LOC106303341, LOC106303342, LOC106303345, LOC106303346, LOC106303347, LOC106303352, LOC106303353, LOC106303355, LOC106303368,
LOC106303380, LOC106303382, LOC106303404, LOC106303408, LOC106303418, LOC106303424, LOC106303441, LOC106303453, LOC106303462, LOC106303465, LOC106303468, LOC106303484, LOC106303485, LOC106303492, LOC106303506, LOC106303510, LOC106303511, LOC106303512, LOC106303515, LOC106303517, LOC106303529, LOC106303549, LOC106303551, LOC106303564, LOC106303568,
LOC106303573, LOC106303577, LOC106303587, LOC106303588, LOC106303590, LOC106303593, LOC106303603, LOC106303604, LOC106303605, LOC106303609, LOC106303616, LOC106303619, LOC106303623, LOC106303627, LOC106303652, LOC106303666, LOC106303672, LOC106303674, LOC106303683, LOC106303688, LOC106303695, LOC106303696, LOC106303700, LOC106303705, LOC106303724,
LOC106303731, LOC106303734, LOC106303756, LOC106303764, LOC106303773, LOC106303777, LOC106303799, LOC106303802, LOC106303808, LOC106303810, LOC106303815, LOC106303832, LOC106303840, LOC106303846, LOC106303848, LOC106303876, LOC106303881, LOC106303882, LOC106303894, LOC106303902, LOC106303924, LOC106303927, LOC106303930, LOC106303932, LOC106303935,
LOC106303953, LOC106303958, LOC106303969, LOC106303980, LOC106303984, LOC106303988, LOC106303989, LOC106303991, LOC106303992, LOC106303993, LOC106304000, LOC106304001, LOC106304007, LOC106304025, LOC106304035, LOC106304038, LOC106304043, LOC106304044, LOC106304052, LOC106304058, LOC106304062, LOC106304075, LOC106304088, LOC106304089, LOC106304092,
LOC106304093, LOC106304099, LOC106304117, LOC106304120, LOC106304126, LOC106304133, LOC106304134, LOC106304140, LOC106304161, LOC106304162, LOC106304163, LOC106304165, LOC106304166, LOC106304192, LOC106304217, LOC106304236, LOC106304247, LOC106304248, LOC106304252, LOC106304257, LOC106304260, LOC106304268, LOC106304270, LOC106304290, LOC106304293,
LOC106304300, LOC106304313, LOC106304315, LOC106304317, LOC106304318, LOC106304320, LOC106304325, LOC106304327, LOC106304329, LOC106304335, LOC106304343, LOC106304363, LOC106304400, LOC106304419, LOC106304428, LOC106304438, LOC106304440, LOC106304441, LOC106304447, LOC106304458, LOC106304463, LOC106304464, LOC106304473, LOC106304477, LOC106304479,
LOC106304511, LOC106304513, LOC106304514, LOC106304516, LOC106304538, LOC106304539, LOC106304546, LOC106304553, LOC106304555, LOC106304559, LOC106304566, LOC106304570, LOC106304579, LOC106304594, LOC106304597, LOC106304609, LOC106304616, LOC106304620, LOC106304623, LOC106304624, LOC106304625, LOC106304628, LOC106304642, LOC106304644, LOC106304645,
LOC106304646, LOC106304653, LOC106304654, LOC106304658, LOC106304660, LOC106304673, LOC106304677, LOC106304678, LOC106304680, LOC106304696, LOC106304699, LOC106304702, LOC106304719, LOC106304723, LOC106304728, LOC106304738, LOC106304739, LOC106304759, LOC106304783, LOC106304785, LOC106304795, LOC106304798, LOC106304800, LOC106304817, LOC106304820,
LOC106304829, LOC106304841, LOC106304846, LOC106304848, LOC106304868, LOC106304879, LOC106304887, LOC106304902, LOC106304920, LOC106304931, LOC106304936, LOC106304963, LOC106304968, LOC106304972, LOC106304984, LOC106304987, LOC106305006, LOC106305008, LOC106305013, LOC106305014, LOC106305015, LOC106305022, LOC106305027, LOC106305029, LOC106305031,
LOC106305033, LOC106305037, LOC106305055, LOC106305060, LOC106305063, LOC106305078, LOC106305095, LOC106305099, LOC106305102, LOC106305117, LOC106305120, LOC106305128, LOC106305143, LOC106305153, LOC106305158, LOC106305162, LOC106305165, LOC106305174, LOC106305197, LOC106305202, LOC106305207, LOC106305215, LOC106305218, LOC106305224, LOC106305226
